A KEGG organism pathway
Organism: Aerosticca soli (Prokaryotes > Bacteria > other Gammaproteobacteria > Aerosticca)
The steps and any description are KEGG's general ones. This genome's genes are matched to them by orthology.
Only part of this genome's gene assignments is listed here.

## Reactions
* UDP-glucose <=> UDP-glucuronate. UDP-glucose + H2O + 2 NAD+ <=> UDP-glucuronate + 2 NADH + 2 H+ (R00286, EC 1.1.1.22). Catalysed by UDPglucose 6-dehydrogenase: ALSL_1957.
* D-Xylulose <=> D-Xylulose 5-phosphate. ATP + D-Xylulose <=> ADP + D-Xylulose 5-phosphate (R01639, EC 2.7.1.17). Catalysed by xylulokinase: ALSL_2697.
* D-Glucose 1-phosphate => UDP-glucose. UTP + D-Glucose 1-phosphate <=> Diphosphate + UDP-glucose (R00289, EC 2.7.7.9). Catalysed by UTP--glucose-1-phosphate uridylyltransferase: ALSL_1968.
* D-Xylose <=> D-Xylulose (R01432, EC 5.3.1.5). Catalysed by xylose isomerase: ALSL_2698.
* D-Ribulose 5-phosphate <=> D-Xylulose 5-phosphate (R01529, EC 5.1.3.1). Catalysed by ribulose-phosphate 3-epimerase: ALSL_2205.

The pathway described above: Pentose and glucuronate interconversions - Aerosticca soli
KEGG pathway rbd00040
Class: Metabolism > Carbohydrate metabolism
